Ubiquinone and other terpenoid-quinone biosynthesis in Enterococcus gallinarum ERR2221324
Subsystem of AGORA2 Enterococcus gallinarum ERR2221324, a genome-scale metabolic model of Enterococcus gallinarum ERR2221324, version 2.01. It holds 18 reactions and 6 genes.

1. Chorismate pyruvate lyase, EC 4.1.3.40
   chorismate → 4-hydroxybenzoate + Pyruvate  (cytosol)

2. Hydroxybenzoate octaprenyltransferase, EC 2.5.1.39
   4-hydroxybenzoate + all-trans-Octaprenyl diphosphate → 3-Octaprenyl-4-hydroxybenzoate + Diphosphate  (cytosol)

3. Octaprenyl-hydroxybenzoate decarboxylase, EC 4.1.1.-
   3-Octaprenyl-4-hydroxybenzoate + H+ → 2-Octaprenylphenol + CO2  (cytosol)

4. 2-Octaprenylphenol hydroxylase (anaerobic)
   2-Octaprenylphenol + 2 ATP + 3 H2O + NAD+ → 2-Octaprenyl-6-hydroxyphenol + 2 ADP + 3 H+ + NADH + 2 phosphate  (cytosol)

5. 2-octaprenyl-6-hydroxyphenol methylase, EC 2.1.1.222, 2.1.1.64
   2-Octaprenyl-6-hydroxyphenol + S-Adenosyl-L-methionine → 2-Octaprenyl-6-methoxyphenol + S-Adenosyl-L-homocysteine + H+  (cytosol)

6. 2-octaprenyl-6-methoxyphenol hydroxylase (anaerobic), EC 1.14.13.-
   2-Octaprenyl-6-methoxyphenol + 2 ATP + 3 H2O + NAD+ → 2-Octaprenyl-6-methoxy-1,4-benzoquinol + 2 ADP + 3 H+ + NADH + 2 phosphate  (cytosol)

7. 2-Octaprenyl-6-methoxy-benzoquinol methylase, EC 2.1.1.201
   2-Octaprenyl-6-methoxy-1,4-benzoquinol + S-Adenosyl-L-methionine → 2-Octaprenyl-3-methyl-6-methoxy- 1,4-benzoquinol + S-Adenosyl-L-homocysteine + H+  (cytosol)

8. 2-Octaprenyl-3-methyl-6-methoxy-1,4-benzoquinol hydroxylase (anaerobic), EC 1.14.13.-
   2-Octaprenyl-3-methyl-6-methoxy- 1,4-benzoquinol + 2 ATP + 3 H2O + NAD+ → 2-Octaprenyl-3-methyl-5-hydroxy-6-methoxy-1,4-benzoquinol + 2 ADP + 3 H+ + NADH + 2 phosphate  (cytosol)

9. 3-Dimethylubiquinonol 3-methyltransferase, EC 2.1.1.64
   2-Octaprenyl-3-methyl-5-hydroxy-6-methoxy-1,4-benzoquinol + S-Adenosyl-L-methionine → S-Adenosyl-L-homocysteine + H+ + Ubiquinol-8  (cytosol)

10. isochorismate synthase, EC 5.4.99.6
   chorismate ⇌ Isochorismate  (cytosol)
   Genes: ERR2221324.contigs.RAST.CDS.58 or ERR2221324.contigs.RAST.CDS.58

11. 2-succinyl-5-enolpyruvyl-6-hydroxy-3-cyclohexene-1-carboxylic-acid synthase, EC 2.2.1.9
   2-Oxoglutarate + H+ + Isochorismate → 2-Succinyl-5-enolpyruvyl-6-hydroxy-3-cyclohexene-1-carboxylate + CO2  (cytosol)
   Genes: ERR2221324.contigs.RAST.CDS.59

12. 2-succinyl-6-hydroxy-2,4-cyclohexadiene-1-carboxylate synthase, EC 4.2.99.20
   2-Succinyl-5-enolpyruvyl-6-hydroxy-3-cyclohexene-1-carboxylate → 2-Succinyl-6-hydroxy-2,4-cyclohexadiene-1-carboxylate + Pyruvate  (cytosol)
   Genes: ERR2221324.contigs.RAST.CDS.60

13. O-succinylbenzoate-CoA synthase, EC 4.2.1.-
   2-Succinyl-6-hydroxy-2,4-cyclohexadiene-1-carboxylate → H2O + o-Succinylbenzoate  (cytosol)
   Genes: ERR2221324.contigs.RAST.CDS.61

14. o-succinylbenzoate-CoA ligase, EC 6.2.1.26
   ATP + CoA + o-Succinylbenzoate → AMP + Diphosphate + O-Succinylbenzoyl-CoA  (cytosol)
   Genes: ERR2221324.contigs.RAST.CDS.57

15. 1,4-dihydroxy-2-naphthoyl-CoA synthase
   H+ + O-Succinylbenzoyl-CoA → 1,4-Dihydroxy-2-naphthoyl-CoA + H2O  (cytosol)
   Genes: ERR2221324.contigs.RAST.CDS.56

16. naphthoate synthase, EC 4.1.3.36
   O-Succinylbenzoyl-CoA → CoA + 1,4-Dihydroxy-2-naphthoate  (cytosol)
   Genes: ERR2221324.contigs.RAST.CDS.56

17. 1,4-dihydroxy-2-naphthoate octaprenyltransferase, EC 2.5.1.74
   1,4-Dihydroxy-2-naphthoate + H+ + all-trans-Octaprenyl diphosphate → 2-Demethylmenaquinol 8 + CO2 + Diphosphate  (cytosol)

18. S-adenosylmethione:2-demthylmenaquinole methyltransferase (menaquinone 8), EC 2.1.1.163
   2-Demethylmenaquinol 8 + S-Adenosyl-L-methionine → S-Adenosyl-L-homocysteine + H+ + Menaquinol 8  (cytosol)

Genes: ERR2221324.contigs.RAST.CDS.56, ERR2221324.contigs.RAST.CDS.58, ERR2221324.contigs.RAST.CDS.59, ERR2221324.contigs.RAST.CDS.60, ERR2221324.contigs.RAST.CDS.57, ERR2221324.contigs.RAST.CDS.61